Pathway: Inositol phosphate metabolism - Lagopus muta (rock ptarmigan)
KEGG pathway lmut00562
Organism: Lagopus muta (rock ptarmigan) (Eukaryotes > Animals > Birds > Galliformes)
Derived from the reference map by orthology, which does not show that the pathway is active here.
Class: Metabolism > Carbohydrate metabolism

## Inositol phosphate metabolism, PI=> PIP2 => Ins(1,4,5)P3 => Ins(1,3,4,5)P4 (module M00130, complete in this genome)
1) 1-Phosphatidyl-D-myo-inositol => 1-Phosphatidyl-1D-myo-inositol 4-phosphate. ATP + 1-Phosphatidyl-D-myo-inositol <=> ADP + 1-Phosphatidyl-1D-myo-inositol 4-phosphate (R03361, EC 2.7.1.67). Catalysed by phosphatidylinositol 4-kinase A: PI4KA (125701527); phosphatidylinositol 4-kinase type 2: PI4K2B (125691987), PI4K2A (125693728); phosphatidylinositol 4-kinase B: PI4KB (125685742).
2) 1-Phosphatidyl-1D-myo-inositol 4-phosphate => 1-Phosphatidyl-D-myo-inositol 4,5-bisphosphate. ATP + 1-Phosphatidyl-1D-myo-inositol 4-phosphate <=> ADP + 1-Phosphatidyl-D-myo-inositol 4,5-bisphosphate (R03469, EC 2.7.1.68). Catalysed by 1-phosphatidylinositol-4-phosphate 5-kinase: PIP5K1C (125684928), PIP5K1A (125685809), PIP5K1B (125686983).
3) 1-Phosphatidyl-D-myo-inositol 4,5-bisphosphate => D-myo-Inositol 1,4,5-trisphosphate. 1-Phosphatidyl-D-myo-inositol 4,5-bisphosphate + H2O <=> D-myo-Inositol 1,4,5-trisphosphate + 1,2-Diacyl-sn-glycerol (R03435, EC 3.1.4.11). Catalysed by phosphatidylinositol phospholipase C, gamma-1: 125690472, PLCG1 (125701080); phosphatidylinositol phospholipase C, delta: PLCD3 (125684552), PLCD1 (125696260), PLCD4 (125697172); phosphatidylinositol phospholipase C, beta: PLCB4 (125690171), PLCB1 (125690172), PLCB2 (125694452); phosphatidylinositol phospholipase C, gamma-2: PLCG2 (125699039); phosphatidylinositol phospholipase C, epsilon: PLCE1 (125694243); phosphatidylinositol phospholipase C, zeta: PLCZ1 (125699315); phosphatidylinositol phospholipase C, eta: PLCH1 (125697759), PLCH2 (125703381).
4) D-myo-Inositol 1,4,5-trisphosphate => 1D-myo-Inositol 1,3,4,5-tetrakisphosphate. ATP + D-myo-Inositol 1,4,5-trisphosphate <=> ADP + 1D-myo-Inositol 1,3,4,5-tetrakisphosphate (R03433, EC 2.7.1.127). Catalysed by 1D-myo-inositol-triphosphate 3-kinase: 125689525, ITPKA (125695496).

## Inositol phosphate metabolism, Ins(1,3,4,5)P4 => Ins(1,3,4)P3 => myo-inositol (module M00131, complete in this genome)
1) 1D-myo-Inositol 1,3,4,5-tetrakisphosphate => 1D-myo-Inositol 1,3,4-trisphosphate. 1D-myo-Inositol 1,3,4,5-tetrakisphosphate + H2O <=> 1D-myo-Inositol 1,3,4-trisphosphate + Orthophosphate (R03430, EC 3.1.3.56). Catalysed by inositol polyphosphate 5-phosphatase INPP5A: INPP5A (125692874); inositol polyphosphate 5-phosphatase INPP5J/K: INPP5J (125701830), INPP5K (125702822).
2) 1D-myo-Inositol 1,3,4-trisphosphate => D-myo-Inositol 3,4-bisphosphate. 1D-myo-Inositol 1,3,4-trisphosphate + H2O <=> D-myo-Inositol 3,4-bisphosphate + Orthophosphate (R03427, EC 3.1.3.57). Catalysed by inositol polyphosphate 1-phosphatase: INPP1 (125685415).
3) D-myo-Inositol 3,4-bisphosphate => 1D-myo-Inositol 3-phosphate. D-myo-Inositol 3,4-bisphosphate + H2O <=> 1D-myo-Inositol 3-phosphate + Orthophosphate (R04372, EC 3.1.3.66). Catalysed by inositol polyphosphate-4-phosphatase: INPP4B (125691581), INPP4A (125700576).
4) 1D-myo-Inositol 3-phosphate => myo-Inositol. 1D-myo-Inositol 3-phosphate + H2O <=> myo-Inositol + Orthophosphate (R01187, EC 3.1.3.25). Catalysed by myo-inositol-1(or 4)-monophosphatase: IMPA1 (125690415), IMPA2 (125690615).

## Inositol phosphate metabolism, Ins(1,3,4)P3 => phytate (module M00132, complete in this genome)
1) 1D-myo-Inositol 1,3,4-trisphosphate => 1D-myo-Inositol 1,3,4,6-tetrakisphosphate. ATP + 1D-myo-Inositol 1,3,4-trisphosphate <=> ADP + 1D-myo-Inositol 1,3,4,6-tetrakisphosphate (R03429, EC 2.7.1.159). Catalysed by inositol-1,3,4-trisphosphate 5/6-kinase / inositol-tetrakisphosphate 1-kinase: ITPK1 (125695594).
2) 1D-myo-Inositol 1,3,4,6-tetrakisphosphate => 1D-myo-Inositol 1,3,4,5,6-pentakisphosphate. ATP + 1D-myo-Inositol 1,3,4,6-tetrakisphosphate <=> ADP + 1D-myo-Inositol 1,3,4,5,6-pentakisphosphate (R03478, EC 2.7.1.140). Catalysed by inositol-polyphosphate multikinase: IPMK (125693311).
3) 1D-myo-Inositol 1,3,4,5,6-pentakisphosphate => Phytic acid. Phytic acid + ADP <=> 1D-myo-Inositol 1,3,4,5,6-pentakisphosphate + ATP (R05202, EC 2.7.1.158). Catalysed by inositol-pentakisphosphate 2-kinase: IPPK (125698989).

## Further reactions
- 1-Phosphatidyl-D-myo-inositol => Inositol 1-phosphate. 1-Phosphatidyl-D-myo-inositol + H2O <=> Inositol 1-phosphate + 1,2-Diacyl-sn-glycerol (R03332, EC 3.1.4.11, 4.6.1.13). Catalysed by phosphatidylinositol phospholipase C, gamma-1: 125690472, PLCG1; 1-phosphatidylinositol phosphodiesterase: 125694190; phosphatidylinositol phospholipase C, delta: PLCD3, PLCD1, PLCD4; phosphatidylinositol phospholipase C, beta: PLCB4, PLCB1, PLCB2; phosphatidylinositol phospholipase C, gamma-2: PLCG2; phosphatidylinositol phospholipase C, epsilon: PLCE1; phosphatidylinositol phospholipase C, zeta: PLCZ1; phosphatidylinositol phospholipase C, eta: PLCH1, PLCH2.
- Inositol 1-phosphate => myo-Inositol. Inositol 1-phosphate + H2O <=> myo-Inositol + Orthophosphate (R01185, EC 3.1.3.25). Catalysed by myo-inositol-1(or 4)-monophosphatase: IMPA1, IMPA2.
- 3-Oxopropanoate => Acetyl-CoA. 3-Oxopropanoate + CoA + NAD+ <=> Acetyl-CoA + CO2 + NADH + H+ (R00705, EC 1.2.1.18, 1.2.1.27). Catalysed by malonate-semialdehyde dehydrogenase (acetylating) / methylmalonate-semialdehyde dehydrogenase: ALDH6A1 (125694300).
- 3-Oxopropanoate => Acetyl-CoA. 3-Oxopropanoate + CoA + NADP+ <=> Acetyl-CoA + CO2 + NADPH + H+ (R00706, EC 1.2.1.18). Catalysed by malonate-semialdehyde dehydrogenase (acetylating) / methylmalonate-semialdehyde dehydrogenase: ALDH6A1.
- Glycerone phosphate => D-Glyceraldehyde 3-phosphate. D-Glyceraldehyde 3-phosphate <=> Glycerone phosphate (R01015, EC 5.3.1.1). Catalysed by triosephosphate isomerase (TIM): TPI1 (125685340).
- myo-Inositol => D-Glucuronate. myo-Inositol + Oxygen <=> D-Glucuronate + H2O (R01184, EC 1.13.99.1). Catalysed by inositol oxygenase: MIOX (125684199).
- myo-Inositol => 1-Phosphatidyl-D-myo-inositol. CDP-diacylglycerol + myo-Inositol <=> CMP + 1-Phosphatidyl-D-myo-inositol (R01802, EC 2.7.8.11). Catalysed by CDP-diacylglycerol--inositol 3-phosphatidyltransferase: CDIPT (125687638).
- 1-Phosphatidyl-D-myo-inositol => 1-Phosphatidyl-1D-myo-inositol 3-phosphate. ATP + 1-Phosphatidyl-D-myo-inositol <=> ADP + 1-Phosphatidyl-1D-myo-inositol 3-phosphate (R03362, EC 2.7.1.137, 2.7.1.154). Catalysed by phosphatidylinositol 3-kinase: PIK3C3 (125687152); phosphatidylinositol-4-phosphate 3-kinase: PIK3C2B (125684198), PIK3C2A (125694485), PIK3C2G (125697629).
- 1-Phosphatidyl-1D-myo-inositol 3-phosphate => 1-Phosphatidyl-D-myo-inositol. 1-Phosphatidyl-1D-myo-inositol 3-phosphate + H2O <=> 1-Phosphatidyl-D-myo-inositol + Orthophosphate (R03363, EC 3.1.3.64, 3.1.3.67). Catalysed by myotubularin: MTM1 (125699898); phosphatidylinositol-3,4,5-trisphosphate 3-phosphatase and dual-specificity protein phosphatase PTEN: PTEN (125692833).
- Phosphatidylinositol-3,4,5-trisphosphate => 1-Phosphatidyl-D-myo-inositol 4,5-bisphosphate. Phosphatidylinositol-3,4,5-trisphosphate + H2O <=> 1-Phosphatidyl-D-myo-inositol 4,5-bisphosphate + Orthophosphate (R04513, EC 3.1.3.67). Catalysed by phosphatidylinositol-3,4,5-trisphosphate 3-phosphatase and dual-specificity protein phosphatase PTEN: PTEN.
- 1-Phosphatidyl-D-myo-inositol 4,5-bisphosphate => 1-Phosphatidyl-1D-myo-inositol 4-phosphate. 1-Phosphatidyl-D-myo-inositol 4,5-bisphosphate + H2O <=> 1-Phosphatidyl-1D-myo-inositol 4-phosphate + Orthophosphate (R04404, EC 3.1.3.36). Catalysed by inositol polyphosphate 5-phosphatase INPP5B/F: OCRL (125699610), INPP5B (125703837); inositol polyphosphate 5-phosphatase INPP5E: INPP5E (125702465); synaptojanin: SYNJ1 (125688277), SYNJ2 (125688743).
- 1-Phosphatidyl-1D-myo-inositol 4-phosphate => 1-Phosphatidyl-1D-myo-inositol 3,4-bisphosphate. ATP + 1-Phosphatidyl-1D-myo-inositol 4-phosphate <=> ADP + 1-Phosphatidyl-1D-myo-inositol 3,4-bisphosphate (R05795, EC 2.7.1.154). Catalysed by phosphatidylinositol-4-phosphate 3-kinase: PIK3C2B, PIK3C2A, PIK3C2G.
- 1-Phosphatidyl-1D-myo-inositol 3,4-bisphosphate => 1-Phosphatidyl-1D-myo-inositol 3-phosphate. 1-Phosphatidyl-1D-myo-inositol 3,4-bisphosphate + H2O <=> 1-Phosphatidyl-1D-myo-inositol 3-phosphate + Orthophosphate (R07299, EC 3.1.3.66). Catalysed by inositol polyphosphate-4-phosphatase: INPP4B, INPP4A.
- 1-Phosphatidyl-1D-myo-inositol 3-phosphate => 1-Phosphatidyl-1D-myo-inositol 3,5-bisphosphate. ATP + 1-Phosphatidyl-1D-myo-inositol 3-phosphate <=> ADP + 1-Phosphatidyl-1D-myo-inositol 3,5-bisphosphate (R05802, EC 2.7.1.150). Catalysed by 1-phosphatidylinositol-3-phosphate 5-kinase: PIKFYVE (125696758).
- 1-Phosphatidyl-1D-myo-inositol 3,5-bisphosphate => 1-Phosphatidyl-1D-myo-inositol 5-phosphate. 1-Phosphatidyl-1D-myo-inositol 3,5-bisphosphate + H2O <=> 1-Phosphatidyl-1D-myo-inositol 5-phosphate + Orthophosphate (R10928, EC 3.1.3.95). Catalysed by myotubularin: MTM1; myotubularin-related protein 1/2: MTMR2 (125689751), MTMR1 (125699897); myotubularin-related protein 3/4: MTMR3 (125701524), MTMR4 (125703070); myotubularin-related protein 6/7/8: MTMR6 (125688102), MTMR7 (125692638), MTMR8 (125699711); myotubularin-related protein 14: MTMR14 (125698595).
- 1-Phosphatidyl-1D-myo-inositol 5-phosphate => 1-Phosphatidyl-D-myo-inositol 4,5-bisphosphate. ATP + 1-Phosphatidyl-1D-myo-inositol 5-phosphate <=> ADP + 1-Phosphatidyl-D-myo-inositol 4,5-bisphosphate (R05803, EC 2.7.1.149). Catalysed by 1-phosphatidylinositol-5-phosphate 4-kinase: PIP4K2B (125684417), PIP4K2A (125695728).
- 1-Phosphatidyl-D-myo-inositol 4,5-bisphosphate => Phosphatidylinositol-3,4,5-trisphosphate. ATP + 1-Phosphatidyl-D-myo-inositol 4,5-bisphosphate <=> ADP + Phosphatidylinositol-3,4,5-trisphosphate (R04545, EC 2.7.1.153). Catalysed by phosphatidylinositol-4,5-bisphosphate 3-kinase catalytic subunit alpha/beta/delta: PIK3CA (125697457), PIK3CB (125697863), PIK3CD (125703469); phosphatidylinositol-4,5-bisphosphate 3-kinase catalytic subunit gamma: PIK3CG (125696977).
- Phosphatidylinositol-3,4,5-trisphosphate => 1-Phosphatidyl-1D-myo-inositol 3,4-bisphosphate. Phosphatidylinositol-3,4,5-trisphosphate + H2O <=> 1-Phosphatidyl-1D-myo-inositol 3,4-bisphosphate + Orthophosphate (R09827, EC 3.1.3.36, 3.1.3.86). Catalysed by inositol polyphosphate 5-phosphatase INPP5B/F: OCRL, INPP5B; phosphatidylinositol-3,4,5-trisphosphate 5-phosphatase 1: INPP5D (125697618); phosphatidylinositol-3,4,5-trisphosphate 5-phosphatase 2: 125699809, INPPL1 (125702722); inositol polyphosphate 5-phosphatase INPP5E: INPP5E; synaptojanin: SYNJ1, SYNJ2.
- 1-Phosphatidyl-1D-myo-inositol 3,5-bisphosphate => 1-Phosphatidyl-1D-myo-inositol 3-phosphate. 1-Phosphatidyl-1D-myo-inositol 3,5-bisphosphate + H2O <=> 1-Phosphatidyl-1D-myo-inositol 3-phosphate + Orthophosphate (R12124, EC 3.1.3.-). Catalysed by phosphatidylinositol 3,5-bisphosphate 5-phosphatase: FIG4 (125688925).
- 1-Phosphatidyl-1D-myo-inositol 4-phosphate => 1-Phosphatidyl-D-myo-inositol. 1-Phosphatidyl-1D-myo-inositol 4-phosphate + H2O <=> 1-Phosphatidyl-D-myo-inositol + Orthophosphate (R11680, EC 3.1.3.-). Catalysed by phosphatidylinositol 4-phosphatase: SACM1L (125695970); phosphatidylinositol 4-phosphatase: INPP5F (125692898).
- D-myo-Inositol 1,4,5-trisphosphate => 1D-myo-Inositol 1,4-bisphosphate. D-myo-Inositol 1,4,5-trisphosphate + H2O <=> 1D-myo-Inositol 1,4-bisphosphate + Orthophosphate (R03394, EC 3.1.3.56). Catalysed by inositol polyphosphate 5-phosphatase INPP5A: INPP5A; inositol polyphosphate 5-phosphatase INPP5J/K: INPP5J, INPP5K.
- 1D-myo-Inositol 1,4-bisphosphate => myo-Inositol 4-phosphate. 1D-myo-Inositol 1,4-bisphosphate + H2O <=> myo-Inositol 4-phosphate + Orthophosphate (R03393, EC 3.1.3.57). Catalysed by inositol polyphosphate 1-phosphatase: INPP1.
- myo-Inositol 4-phosphate => myo-Inositol. myo-Inositol 4-phosphate + H2O <=> myo-Inositol + Orthophosphate (R01186, EC 3.1.3.25). Catalysed by myo-inositol-1(or 4)-monophosphatase: IMPA1, IMPA2.
- D-myo-Inositol 1,4,5-trisphosphate => 1D-myo-Inositol 1,4,5,6-tetrakisphosphate. ATP + D-myo-Inositol 1,4,5-trisphosphate <=> ADP + 1D-myo-Inositol 1,4,5,6-tetrakisphosphate (R05800, EC 2.7.1.151). Catalysed by inositol-polyphosphate multikinase: IPMK.
- 1D-myo-Inositol 1,4,5,6-tetrakisphosphate => 1D-myo-Inositol 1,3,4,5,6-pentakisphosphate. ATP + 1D-myo-Inositol 1,4,5,6-tetrakisphosphate <=> ADP + 1D-myo-Inositol 1,3,4,5,6-pentakisphosphate (R05801, EC 2.7.1.151). Catalysed by inositol-polyphosphate multikinase: IPMK.
- 1D-myo-Inositol 1,3,4,5-tetrakisphosphate => D-myo-Inositol 1,4,5-trisphosphate. 1D-myo-Inositol 1,3,4,5-tetrakisphosphate + H2O <=> D-myo-Inositol 1,4,5-trisphosphate + Orthophosphate (R03434, EC 3.1.3.62). Catalysed by multiple inositol-polyphosphate phosphatase / 2,3-bisphosphoglycerate 3-phosphatase: MINPP1 (125693105).
- 1D-myo-Inositol 1,3,4-trisphosphate => 1D-myo-Inositol 1,3,4,5-tetrakisphosphate. ATP + 1D-myo-Inositol 1,3,4-trisphosphate <=> ADP + 1D-myo-Inositol 1,3,4,5-tetrakisphosphate (R03428, EC 2.7.1.159). Catalysed by inositol-1,3,4-trisphosphate 5/6-kinase / inositol-tetrakisphosphate 1-kinase: ITPK1.
- Phytic acid => 1-Diphosinositol pentakisphosphate. ATP + Phytic acid <=> ADP + 1-Diphosinositol pentakisphosphate (R05799, EC 2.7.4.24). Catalysed by inositol-hexakisphosphate/diphosphoinositol-pentakisphosphate 1-kinase: PPIP5K2 (125687281), PPIP5K1 (125697993).
- 1-Diphosinositol pentakisphosphate => 1D-myo-Inositol 1,5-bis(diphosphate) 2,3,4,6-tetrakisphosphate. ATP + 1-Diphosinositol pentakisphosphate <=> ADP + 1D-myo-Inositol 1,5-bis(diphosphate) 2,3,4,6-tetrakisphosphate (R10548, EC 2.7.4.21). Catalysed by inositol-hexakisphosphate 5-kinase: IP6K3 (125684035), IP6K1 (125698537), IP6K2 (125698750).
- Phytic acid => 5-PP-InsP5. ATP + Phytic acid <=> ADP + 5-PP-InsP5 (R09087, EC 2.7.4.21). Catalysed by inositol-hexakisphosphate 5-kinase: IP6K3, IP6K1, IP6K2.
- 5-PP-InsP5 => 1D-myo-Inositol 1,5-bis(diphosphate) 2,3,4,6-tetrakisphosphate. ATP + 5-PP-InsP5 <=> ADP + 1D-myo-Inositol 1,5-bis(diphosphate) 2,3,4,6-tetrakisphosphate (R08964, EC 2.7.4.24). Catalysed by inositol-hexakisphosphate/diphosphoinositol-pentakisphosphate 1-kinase: PPIP5K2, PPIP5K1.
- D-myo-Inositol 1,3-bisphosphate => Inositol 1-phosphate. D-myo-Inositol 1,3-bisphosphate + H2O <=> Inositol 1-phosphate + Orthophosphate (R03330, EC 3.1.3.64). Catalysed by myotubularin: MTM1.
- 1D-myo-Inositol 3,4,5,6-tetrakisphosphate <=> 1D-myo-Inositol 1,3,4,5,6-pentakisphosphate. ATP + 1D-myo-Inositol 3,4,5,6-tetrakisphosphate <=> ADP + 1D-myo-Inositol 1,3,4,5,6-pentakisphosphate (R03479, EC 2.7.1.134). Catalysed by inositol-1,3,4-trisphosphate 5/6-kinase / inositol-tetrakisphosphate 1-kinase: ITPK1.
- D-Glucose 6-phosphate <=> 1D-myo-Inositol 3-phosphate (R07324, EC 5.5.1.4). Catalysed by myo-inositol-1-phosphate synthase: ISYNA1 (125685086).

## Modules complete in this genome
- Inositol phosphate metabolism, PI=> PIP2 => Ins(1,4,5)P3 => Ins(1,3,4,5)P4 (M00130)
- Inositol phosphate metabolism, Ins(1,3,4,5)P4 => Ins(1,3,4)P3 => myo-inositol (M00131)
- Inositol phosphate metabolism, Ins(1,3,4)P3 => phytate (M00132)
